A KEGG organism pathway
Organism: Streptococcus oralis (Prokaryotes > Bacteria > Bacilli > Streptococcus)
The steps and any description are KEGG's general ones. This genome's genes are matched to them by orthology.

## Reaction sequence 1
Step 1: Chorismate => Anthranilate. Chorismate + Ammonia <=> Anthranilate + Pyruvate + H2O (R00985, EC 4.1.3.27). Catalysed by anthranilate synthase component I: trpAa (SOR_0473); anthranilate synthase component II: trpAb (SOR_0474). Alternatively: Chorismate + L-Glutamine <=> Anthranilate + Pyruvate + L-Glutamate (R00986, EC 4.1.3.27). Catalysed by anthranilate synthase component I: trpAa; anthranilate synthase component II: trpAb.
Step 2: Anthranilate <=> N-(5-Phospho-D-ribosyl)anthranilate. N-(5-Phospho-D-ribosyl)anthranilate + Diphosphate <=> Anthranilate + 5-Phospho-alpha-D-ribose 1-diphosphate (R01073, EC 2.4.2.18). Catalysed by anthranilate phosphoribosyltransferase: trpB (SOR_0475).
Step 3: N-(5-Phospho-D-ribosyl)anthranilate <=> 1-(2-Carboxyphenylamino)-1-deoxy-D-ribulose 5-phosphate (R03509, EC 5.3.1.24). Catalysed by phosphoribosylanthranilate isomerase: trpC (SOR_0477).
Step 4: 1-(2-Carboxyphenylamino)-1-deoxy-D-ribulose 5-phosphate <=> Indoleglycerol phosphate. 1-(2-Carboxyphenylamino)-1-deoxy-D-ribulose 5-phosphate <=> Indoleglycerol phosphate + CO2 + H2O (R03508, EC 4.1.1.48). Catalysed by indole-3-glycerol phosphate synthase: trpD (SOR_0476).
Step 5: Indoleglycerol phosphate <=> L-Tryptophan. L-Serine + Indoleglycerol phosphate <=> L-Tryptophan + D-Glyceraldehyde 3-phosphate + H2O (R02722, EC 4.2.1.20). Catalysed by tryptophan synthase alpha chain: trpEa (SOR_0479); tryptophan synthase beta chain: trpEby (SOR_0471), trpEb (SOR_0478).

## Reaction sequence 2 (genes listed for only part of it)
Step 1: Phosphoenolpyruvate + D-Erythrose 4-phosphate => 2-Dehydro-3-deoxy-D-arabino-heptonate 7-phosphate. Phosphoenolpyruvate + D-Erythrose 4-phosphate + H2O <=> 2-Dehydro-3-deoxy-D-arabino-heptonate 7-phosphate + Orthophosphate (R01826, EC 2.5.1.54). Catalysed by 3-deoxy-7-phosphoheptulonate synthase: SOR_0541, SOR_0542.
Step 2: 2-Dehydro-3-deoxy-D-arabino-heptonate 7-phosphate => 3-Dehydroquinate. 2-Dehydro-3-deoxy-D-arabino-heptonate 7-phosphate <=> 3-Dehydroquinate + Orthophosphate (R03083, EC 4.2.3.4). Catalysed by 3-dehydroquinate synthase: aroB (SOR_0752).
Step 3: 3-Dehydroquinate <=> 3-Dehydroshikimate. 3-Dehydroquinate <=> 3-Dehydroshikimate + H2O (R03084, EC 4.2.1.10). Catalysed by 3-dehydroquinate dehydratase I: aroD (SOR_0750).
Step 4: 3-Dehydroshikimate <=> Shikimate. Reaction R02413. No gene is listed for this step.
Step 5: Shikimate => Shikimate 3-phosphate. ATP + Shikimate <=> ADP + Shikimate 3-phosphate (R02412, EC 2.7.1.71). Catalysed by shikimate kinase: SOR_0757.
Step 6: Shikimate 3-phosphate <=> 5-O-(1-Carboxyvinyl)-3-phosphoshikimate. Phosphoenolpyruvate + Shikimate 3-phosphate <=> Orthophosphate + 5-O-(1-Carboxyvinyl)-3-phosphoshikimate (R03460, EC 2.5.1.19). Catalysed by 3-phosphoshikimate 1-carboxyvinyltransferase: aroA (SOR_0756).
Step 7: 5-O-(1-Carboxyvinyl)-3-phosphoshikimate => Chorismate. 5-O-(1-Carboxyvinyl)-3-phosphoshikimate <=> Chorismate + Orthophosphate (R01714, EC 4.2.3.5). Catalysed by chorismate synthase: aroC (SOR_0753).

## Reaction sequence 3 (genes listed for only part of it)
Step 1: Chorismate <=> Prephenate (R01715, EC 5.4.99.5). Catalysed by chorismate mutase: SOR_1278.
Step 2: Prephenate => Phenylpyruvate. Prephenate <=> Phenylpyruvate + H2O + CO2 (R01373, EC 4.2.1.51). Catalysed by prephenate dehydratase: pheA (SOR_0758).
Step 3: Phenylpyruvate <=> L-Phenylalanine. Reaction R00694. No gene is listed for this step.

## Further reactions
  Prephenate <=> 3-(4-Hydroxyphenyl)pyruvate. Prephenate + NAD+ <=> 3-(4-Hydroxyphenyl)pyruvate + CO2 + NADH + H+ (R01728, EC 1.3.1.12). Catalysed by prephenate dehydrogenase: SOR_0754.
  L-Arogenate => L-Phenylalanine. L-Arogenate <=> L-Phenylalanine + H2O + CO2 (R00691, EC 4.2.1.51). Catalysed by prephenate dehydratase: pheA.
  Indoleglycerol phosphate <=> Indole. Indoleglycerol phosphate <=> Indole + D-Glyceraldehyde 3-phosphate (R02340, EC 4.2.1.20). Catalysed by tryptophan synthase alpha chain: trpEa; tryptophan synthase beta chain: trpEby, trpEb.
  Indole => L-Tryptophan. L-Serine + Indole <=> L-Tryptophan + H2O (R00674, EC 4.2.1.20). Catalysed by tryptophan synthase alpha chain: trpEa; tryptophan synthase beta chain: trpEby, trpEb.

Name of this pathway: Phenylalanine, tyrosine and tryptophan biosynthesis - Streptococcus oralis
KEGG pathway sor00400
Class: Metabolism > Amino acid metabolism

## Modules complete in this genome
  Tryptophan biosynthesis, chorismate => tryptophan (M00023)
